Organism: Robiginitalea myxolifaciens. Proteins placed by automatic annotation (unreviewed entries).

Member: UDP-3-O-(3-hydroxymyristoyl)glucosamine N-acyltransferase (EC 2.3.1.191). Genes: lpxD (SAMN04490243_1823, A0A1I6GWV6)
  a UDP-3-O-[(3R)-3-hydroxyacyl]-alpha-D-glucosamine + a (3R)-hydroxyacyl-[ACP] = a UDP-2-N,3-O-bis[(3R)-3-hydroxyacyl]-alpha-D-glucosamine + holo-[ACP] + H(+) [RHEA:53836]

Pathway: LPS lipid A biosynthesis (bacterial outer membrane biogenesis) in Robiginitalea myxolifaciens.
